# A6JML7
Organism: Rattus norvegicus (translated from human by orthology)
Identifier: A6JML7

Regulation collected from pathway and interaction resources:
1. Iqsec2 activates A6JML7 [SIGNOR; PMID 27009485]
2. Lyn (Tyrosine-protein kinase Lyn) acts on A6JML7 [HPRD, PhosphoPoint; PMID 9892356]
3. A0A0G2JSI8 regulates transcription of A6JML7 [HTRIdb; PMID 20610535]
4. Binding partners, no direction known: A6HSQ5 [HINT, HPRD, Lit-BM-17; PMID 10027300, 11891216]